Organism: Streptomyces cadmiisoli. Proteins placed by automatic annotation (unreviewed entries).

Member: glutathione gamma-glutamate hydrolase (EC 3.4.19.13); gamma-glutamyltransferase (EC 2.3.2.2). Genes: ggt (DN051_09835, A0A2Z4IVJ5)
  glutathione + H2O = L-cysteinylglycine + L-glutamate [RHEA:28807]
  an S-substituted glutathione + H2O = an S-substituted L-cysteinylglycine + L-glutamate [RHEA:59468]
  an N-terminal (5-L-glutamyl)-[peptide] + an alpha-amino acid = 5-L-glutamyl amino acid + an N-terminal L-alpha-aminoacyl-[peptide] [RHEA:23904]

Pathway: glutathione metabolism (sulfur metabolism) in Streptomyces cadmiisoli.
